Lysine metabolism in Mycobacterium goodii X7B
Subsystem of EMBL GEMs Mycobacterium goodii X7B, a genome-scale metabolic model of Mycobacterium goodii X7B. It holds 6 reactions and 8 genes.
The model file names no subsystems; reactions are grouped by the subsystem or pathway that their identifiers have in BiGG, VMH, KEGG or MetaCyc, so a group may be only a fragment of its pathway.

1. Lysine oxygenase (LYSMO), EC 1.13.12.2
   L-Lysine + O2 → CO2 + H+ + H2O + 5-Aminopentanamide  (cytosol)

2. APENTAMAH, EC 3.5.1.30
   H2O + 5-Aminopentanamide → 5-Aminopentanoate + Ammonia  (cytosol)
   Genes: WP_049748544.1

3. 5-aminopentanoate:2-oxoglutarate aminotransferase (APTNAT), EC 2.6.1.48
   2-Oxoglutarate + 5-Aminopentanoate ⇌ L-Glutamate + 5-Oxopentanoate  (cytosol)
   Genes: WP_049747414.1

4. Glutarate-semialdehyde:NAD+ oxidoreductase (OXPTNDH), EC 1.2.1.20
   H2O + Nicotinamide adenine dinucleotide + 5-Oxopentanoate → 2 H+ + Nicotinamide adenine dinucleotide - reduced + Glutarate  (cytosol)
   Genes: WP_036447055.1 or WP_049743842.1 or WP_049747413.1 or WP_049748516.1

5. Glutaryl-CoA synthetase (GLCOAS), EC 6.2.1.6
   ATP + Coenzyme A + Glutarate → ADP + Phosphate + Glutaryl-CoA  (cytosol)

6. Glutaryl-CoA dehydrogenase (citosol) (GLUTCOADHc), EC 1.3.99.7
   Flavin adenine dinucleotide oxidized + H+ + Glutaryl-CoA → Crotonoyl-CoA + CO2 + Flavin adenine dinucleotide reduced  (cytosol)
   Genes: WP_049748791.1 or WP_049749079.1